Translation factors in Candidatus Schneideria nysicola

Genome GCF_019923565.1 (Gammaproteobacteria); 10 of 21 orthologous groups present.

- TufA, Translation elongation factor EF-Tu, a GTPase (COG0050): KEC37_RS00075 (WP_223138644.1, 394 aa)
- Pth, Peptidyl-tRNA hydrolase (COG0193; EC 3.1.1.29): KEC37_RS00875 (WP_223139245.1, 202 aa)
  an N-acyl-L-alpha-aminoacyl-tRNA + H2O = an N-acyl-L-amino acid + a tRNA + H(+)
- PrfA, Protein chain release factor RF1 (COG0216): KEC37_RS00545 (WP_223139674.1, 373 aa)
- Efp, Translation elongation factor P (EF-P)/translation initiation factor 5A (eIF-5A) (COG0231): KEC37_RS02610 (WP_223139076.1, 197 aa)
- Tsf, Translation elongation factor EF-Ts (COG0264): KEC37_RS01655 (WP_246778190.1, 276 aa)
- InfC, Translation initiation factor IF-3 (COG0290): KEC37_RS01125 (WP_223139330.1, 180 aa)
- InfA, Translation initiation factor IF-1 (COG0361): KEC37_RS00850 (WP_223138781.1, 72 aa)
- FusA, Translation elongation factor EF-G, a GTPase (COG0480): KEC37_RS00080 (WP_223139610.1, 708 aa)
- InfB, Translation initiation factor IF-2, a GTPase (COG0532): KEC37_RS01840 (WP_223139474.1, 850 aa)
- PrfB, Protein chain release factor PrfB (COG1186): KEC37_RS01780 (WP_223139796.1, 366 aa)
Not found in this genome: SUI1 (COG0023), SUI2 (COG1093), GCD2 (COG1184), eRF1 (COG1503), GCD7 (COG1601), TIF6 (COG1976), EFB1 (COG2092), SelB (COG3276), PrfC (COG4108), TEF1 (COG5256), GCD11 (COG5257)
